Glycerophospholipid metabolism - Nonlabens dokdonensis
KEGG pathway ndo00564
Organism: Nonlabens dokdonensis (Prokaryotes > Bacteria > Bacteroidota > Nonlabens)
Derived from the reference map by orthology, which does not show that the pathway is active here.
Class: Metabolism > Lipid metabolism

Phosphatidylethanolamine (PE) biosynthesis, PA => PS => PE (module M00093, complete in this genome):
(1) Phosphatidate => CDP-diacylglycerol. CTP + Phosphatidate <=> Diphosphate + CDP-diacylglycerol (R01799, EC 2.7.7.41). Catalysed by phosphatidate cytidylyltransferase: cdsA (DDD_0572).
(2) CDP-diacylglycerol => Phosphatidylserine. CDP-diacylglycerol + L-Serine <=> CMP + Phosphatidylserine (R01800, EC 2.7.8.8). Catalysed by CDP-diacylglycerol---serine O-phosphatidyltransferase: pssA (DDD_0085).
(3) Phosphatidylserine => Phosphatidylethanolamine. Phosphatidylserine <=> Phosphatidylethanolamine + CO2 (R02055, EC 4.1.1.65). Catalysed by phosphatidylserine decarboxylase: DDD_0573.

Further reactions:
- 1,2-Diacyl-sn-glycerol => Phosphatidate. ATP + 1,2-Diacyl-sn-glycerol <=> ADP + Phosphatidate (R02240, EC 2.7.1.107). Catalysed by diacylglycerol kinase (ATP): dgkA (DDD_3517).
- sn-Glycerol 3-phosphate <=> Glycerone phosphate. sn-Glycerol 3-phosphate + NAD+ <=> Glycerone phosphate + NADH + H+ (R00842, EC 1.1.1.94). Catalysed by glycerol-3-phosphate dehydrogenase (NAD(P)+): gpsA (DDD_1149).
- 1-Acyl-sn-glycerol 3-phosphate => Phosphatidate. Phosphatidate + CoA <=> 1-Acyl-sn-glycerol 3-phosphate + Acyl-CoA (R02241, EC 2.3.1.51). Catalysed by 1-acyl-sn-glycerol-3-phosphate acyltransferase: DDD_1637, DDD_1492.
- sn-Glycerol 3-phosphate <=> Glycerone phosphate. sn-Glycerol 3-phosphate + NADP+ <=> Glycerone phosphate + NADPH + H+ (R00844, EC 1.1.1.94). Catalysed by glycerol-3-phosphate dehydrogenase (NAD(P)+): gpsA.
- CDP-diacylglycerol + Phosphatidylglycerol => Cardiolipin. Phosphatidylglycerol + CDP-diacylglycerol <=> Cardiolipin + CMP (R02030, EC 2.7.8.41). Catalysed by cardiolipin synthase (CMP-forming): DDD_2909.
- Phosphatidylglycerol => Cardiolipin. 2 Phosphatidylglycerol <=> Cardiolipin + Glycerol (R07390, EC 2.7.8.-). Catalysed by cardiolipin synthase A/B: DDD_2625.

Modules complete in this genome:
- Phosphatidylethanolamine (PE) biosynthesis, PA => PS => PE (M00093)
